Tyrosine metabolism in Providencia burhodogranariea DSM 19968
Subsystem of AGORA2 Providencia burhodogranariea DSM 19968, a genome-scale metabolic model of Providencia burhodogranariea DSM 19968, version 2.01. It holds 11 reactions and 15 genes.
Reactions are grouped by the subsystem they have in other AGORA2 strains.

1. 3-Hydroxyphenylacetate,NADH:oxygen oxidoreductase (3-hydroxylating), EC 1.14.13.3
   3-Hydroxyphenylacetate + H+ + NADH + O2 => (3,4-dihydroxyphenyl)acetate + H2O + NAD+  (cytoplasm)
   Genes: OOA_RS17030

2. 3,4-dihydroxyphenylacetate 2,3-dioxygenase, EC 1.13.11.15
   (3,4-dihydroxyphenyl)acetate + O2 => 5-Carboxymethyl-2-hydroxymuconate semialdehyde + H+  (cytoplasm)
   Genes: OOA_RS17075

3. 4 carboxy 2 hydroxymuconate 6 semialdehyde dehydrogenase, EC 1.1.1.312
   5-Carboxymethyl-2-hydroxymuconate semialdehyde + H2O + NAD+ => 5-Carboxymethyl-2-hydroxymuconate + 2 H+ + NADH  (cytoplasm)
   Genes: OOA_RS17080

4. 5 carboxymethyl 2 hydroxymuconate delta isomerase, EC 5.3.3.10
   5-Carboxymethyl-2-hydroxymuconate <=> 5-Carboxy-2-oxohept-3-enedioate  (cytoplasm)
   Genes: OOA_RS17070

5. 5 carboxy 2 oxohept 3 enedioate decarboxylation, EC 4.1.1.68
   5-Carboxy-2-oxohept-3-enedioate + H+ => 2-Hydroxyhepta-2-4-dienedioate + CO2  (cytoplasm)
   Genes: OOA_RS17085 or OOA_RS17090

6. 2-hydroxyhepta-2,4-diene-1,7-dioate isomerase, EC 4.1.1.68
   2-Hydroxyhepta-2-4-dienedioate <=> 2-Oxohept-3-ene-1,7-dioate  (cytoplasm)
   Genes: OOA_RS17085 or OOA_RS17090

7. 2-oxo-hept-3-ene-1,7-dioate hydratase, EC 4.2.1.-
   2-Oxohept-3-ene-1,7-dioate + H2O => 2,4-Dihydroxyhept-2-enedioate  (cytoplasm)
   Genes: OOA_RS17055

8. 4-hydroxyphenylacetate,nadh[c]:oxygen oxidoreductase (3-hydroxylating), EC 1.14.13.3
   4-hydroxyphenylacetate + H+ + NADH + O2 => (3,4-dihydroxyphenyl)acetate + H2O + NAD+  (cytoplasm)
   Genes: OOA_RS17030

9. prephenate dehydrogenase, EC 1.3.1.12
   NAD+ + Prephenate => 3-(4-hydroxyphenyl)pyruvate + CO2 + NADH  (cytoplasm)
   Genes: OOA_RS17585

10. Tyrosine Transaminase, EC 2.6.1.1, 2.6.1.5, 2.6.1.57, 2.6.1.9
   2-Oxoglutarate + L-tyrosine <=> 3-(4-hydroxyphenyl)pyruvate + L-glutamate  (cytoplasm)
   Genes: OOA_RS09175 or OOA_RS06060 or OOA_RS00630 or OOA_RS06150 or OOA_RS05920 or OOA_RS19070 or (OOA_RS09625 and unknown gene)

11. PrephenateNADP+ oxidoreductase(decarboxylating), EC 1.3.1.13
   NADP+ + Prephenate => 3-(4-hydroxyphenyl)pyruvate + CO2 + NADPH  (cytoplasm)
   Genes: OOA_RS17585

Genes: OOA_RS17030, OOA_RS17080, OOA_RS17085, OOA_RS17090, OOA_RS17070, OOA_RS17075, OOA_RS17055, OOA_RS17585, OOA_RS09175, OOA_RS06060, OOA_RS00630, OOA_RS06150, OOA_RS05920, OOA_RS19070, OOA_RS09625